Organism: Cronobacter turicensis z3032. Proteins placed by automatic annotation (unreviewed entries).

Sub-pathway: ppGpp from GDP
Step 1 of 1: guanosine-3',5'-bis(diphosphate) 3'-diphosphatase (EC 3.1.7.2). Genes: spoT (Ctu_41550, C9Y3B3)
  guanosine 3',5'-bis(diphosphate) + H2O = GDP + diphosphate + H(+) [RHEA:14253]

Sub-pathway: ppGpp from GTP
Step 2 of 2: guanosine-5'-triphosphate,3'-diphosphate diphosphatase (EC 3.6.1.40). Genes: gppA (Ctu_02160, C9Y4T1)
  guanosine 3'-diphosphate 5'-triphosphate + H2O = guanosine 3',5'-bis(diphosphate) + phosphate + H(+) [RHEA:13073]

Pathway: ppGpp biosynthesis (purine metabolism) in Cronobacter turicensis z3032.
